Organism: Flagellimonas hadalis. Proteins placed by automatic annotation (unreviewed entries).

Sub-pathway: AMP from IMP
Step 1 of 2: adenylosuccinate synthase (EC 6.3.4.4). Genes: purA (FOT42_012515, A0A5N5IR38)
  IMP + L-aspartate + GTP = N(6)-(1,2-dicarboxyethyl)-AMP + GDP + phosphate + 2 H(+) [RHEA:15753]
Step 2 of 2: adenylosuccinate lyase (EC 4.3.2.2). Genes: purB (FOT42_003205, A0A5N5IXS8)
  N(6)-(1,2-dicarboxyethyl)-AMP = fumarate + AMP [RHEA:16853]
  (2S)-2-[5-amino-1-(5-phospho-beta-D-ribosyl)imidazole-4-carboxamido]succinate = 5-amino-1-(5-phospho-beta-D-ribosyl)imidazole-4-carboxamide + fumarate [RHEA:23920]

Pathway: AMP biosynthesis via de novo pathway (purine metabolism) in Flagellimonas hadalis.
